Glycerophospholipid metabolism in Halomonas chromatireducens

Class: Membrane lipid metabolism. Proteins placed by automatic annotation (unreviewed entries).

Member: glycerol-3-phosphate dehydrogenase [NAD(P)(+)] (EC 1.1.1.94); glycerol-3-phosphate dehydrogenase (NAD(+)) (EC 1.1.1.8). Genes: gpsA (LOKO_00867, A0A120JVR0)
  sn-glycerol 3-phosphate + NAD(+) = dihydroxyacetone phosphate + NADH + H(+) [RHEA:11092]
  sn-glycerol 3-phosphate + NADP(+) = dihydroxyacetone phosphate + NADPH + H(+) [RHEA:11096]
